# RNA biosynthesis > RNA polymerase II-dependent transcription > transcription elongation > PAF1C transcription initiation and elongation complex > component VIP6/CTR9

Organism: Cardamine hirsuta
Source: MapMan bin assignment (PLAZA 5.0)

Genes assigned to this bin (2):
- CARHR103810
- CARHR103800

Identifier: 15.3.5.1.4
Parent bin: RNA biosynthesis > RNA polymerase II-dependent transcription > transcription elongation > PAF1C transcription initiation and elongation complex
